Organism: Rattus norvegicus (translated from human by orthology)
Evidence: text mining, prediction, high-throughput screens or automatic expansion of pathway diagrams; not curated as such by hand

Text-mined or predicted regulation:
- Gsk3b acts on [this gene product] [REACH, Sparser; PMID 26997260, 28485080]
- Nr4a1 (Nuclear receptor subfamily 4 group A member 1) induces transcription of [this gene product] [ExTRI; PMID 15456770]
- Transcription factors without a cited paper, each regulates transcription of [this gene product]: E2f4 [ARACNe-GTEx, PAZAR, DoRothEA confidence D]; Snapc4 [ARACNe-GTEx, ReMap, DoRothEA confidence C]; Zbtb7a [ENCODE-proximal]

Target: Pelp1
Identifier: A0A0G2JSQ9